EMBL GEMs Listeria monocytogenes EGD e: Murein Recycling
Organism: Listeria monocytogenes EGD e
8 reactions and 4 genes.
The model file names no subsystems; reactions are grouped by the subsystem or pathway that their identifiers have in BiGG, VMH, KEGG or MetaCyc, so a group may be only a fragment of its pathway.

- H2O + Two disacharide linked murein units, tetrapeptide corsslinked tetrapeptide (A2pm->D-ala) (middle of chain) → Two linked disacharide tetrapeptide murein units (uncrosslinked, middle of chain) in the periplasm. Murein D,D-endopeptidase (murein4px4p) (periplasm), no gene assigned.
- Two linked disacharide tetrapeptide murein units (uncrosslinked, middle of chain) → 2 N-Acetyl-D-glucosamine(anhydrous)N-Acetylmuramyl-tetrapeptide in the periplasm. Murein lytic transglycosylase (murein4p4p) (periplasm), encoded by NP_464244.1.
- N-Acetyl-D-glucosamine(anhydrous)N-Acetylmuramyl-tetrapeptide + H2O → L-alanine-D-glutamate-meso-2,6-diaminoheptanedioate-D-alanine + N-Acetyl-D-glucosamine(anhydrous)N-Acetylmuramic acid in the periplasm. N-Acetyl-D-glucosamine(anhydrous)N-Acetylmuramyl-tetrapeptide amidase (periplasm), encoded by NP_465376.1.
- H2O + Two disacharide linked murein units, tripeptide crosslinked tripeptide (A2pm->A2pm) (middle of chain) → Two linked disacharide tripeptide murein units (uncrosslinked, middle of chain) in the periplasm. Murein L,D-endopeptidase (murein3px3p) (periplasm), encoded by NP_465110.1 or NP_466027.1.
- Two linked disacharide tripeptide murein units (uncrosslinked, middle of chain) → 2 N-Acetyl-D-glucosamine(anhydrous)N-Acetylmuramyl-tripeptide in the periplasm. Murein lytic transglycosylase (murein3p3p) (periplasm), encoded by NP_464244.1.
- N-Acetyl-D-glucosamine(anhydrous)N-Acetylmuramyl-tripeptide + H2O → L-alanine-D-glutamate-meso-2,6-diaminoheptanedioate + N-Acetyl-D-glucosamine(anhydrous)N-Acetylmuramic acid in the periplasm. N-Acetyl-D-glucosamine(anhydrous)N-Acetylmuramyl-tripeptide amidase (periplasm), encoded by NP_465376.1.
- H2O + Two disacharide linked murein units, pentapeptide corsslinked tripeptide (A2pm->A2pm) (middle of chain) → Two linked disacharide pentapeptide and tripeptide murein units (uncrosslinked, middle of chain) in the periplasm. Murein L,D-endopeptidase (murein5px3p) (periplasm), encoded by NP_465110.1 or NP_466027.1.
- Two linked disacharide tetrapeptide and tripeptide murein units (uncrosslinked, middle of chain) → N-Acetyl-D-glucosamine(anhydrous)N-Acetylmuramyl-tripeptide + N-Acetyl-D-glucosamine(anhydrous)N-Acetylmuramyl-tetrapeptide in the periplasm. Murein lytic transglycosylase (murein4p3p) (periplasm), encoded by NP_464244.1.